AMP biosynthesis via salvage pathway in Columba livia

Class: Purine metabolism. Proteins placed by automatic annotation (unreviewed entries).

Sub-pathway: AMP from adenine
Step 1 of 1: adenine phosphoribosyltransferase (EC 2.4.2.7). Genes: APRT (A306_00014542, A0A2I0LJ53)
  AMP + diphosphate = 5-phospho-alpha-D-ribose 1-diphosphate + adenine [RHEA:16609]

Sub-pathway: AMP from adenosine
Step 1 of 1: adenosine kinase (EC 2.7.1.20). Genes: ADK (A306_00005117, A0A2I0MFL0)
  adenosine + ATP = AMP + ADP + H(+) [RHEA:20824]
